Lipoteichoic acid biosynthesis in Gemella bergeri ATCC 700627

Class: Cell wall biogenesis. Proteins placed by automatic annotation (unreviewed entries).

Other members. Genes: dltC (HMPREF1983_00711, U2QR44)
